HELZ: predicted functional interactions
Reactome functional interaction network. Organism: Homo sapiens.

- HELZ has a predicted functional interaction (classifier score) with AGO3 (0.88).